# Amino sugar and nucleotide sugar metabolism - Gemmatimonas aurantiaca
KEGG pathway gau00520
Organism: Gemmatimonas aurantiaca (Prokaryotes > Bacteria > Gemmatimonadota > Gemmatimonas)
Derived from the reference map by orthology, which does not show that the pathway is active here.
Class: Metabolism > Glycan biosynthesis and metabolism

## UDP-GlcA/GalA biosynthesis, UDP-Glc => UDP-GlcA => UDP-GalA (module M00999, complete in this genome)
Step 1: UDP-glucose => UDP-glucuronate. UDP-glucose + H2O + 2 NAD+ <=> UDP-glucuronate + 2 NADH + 2 H+ (R00286, EC 1.1.1.22). Catalysed by UDPglucose 6-dehydrogenase: ugd (GAU_2707).
Step 2: UDP-glucuronate <=> UDP-D-galacturonate (R01385, EC 5.1.3.6). Catalysed by UDP-glucuronate 4-epimerase: GAU_2706.

## UDP-MurNAc biosynthesis, Fru-6P => UDP-MurNAc (module M00995, partly present)
Step 1: D-Fructose 6-phosphate => D-Glucosamine 6-phosphate. L-Glutamine + D-Fructose 6-phosphate <=> L-Glutamate + D-Glucosamine 6-phosphate (R00768, EC 2.6.1.16). Catalysed by glutamine---fructose-6-phosphate transaminase (isomerizing): glmS (GAU_2427).
Step 2: D-Glucosamine 6-phosphate <=> alpha-D-Glucosamine 1-phosphate. Reaction R02060. No gene is listed for this step.
Step 3: alpha-D-Glucosamine 1-phosphate => N-Acetyl-alpha-D-glucosamine 1-phosphate. Reaction R05332. No gene is listed for this step.
Step 4: N-Acetyl-alpha-D-glucosamine 1-phosphate => UDP-N-acetyl-alpha-D-glucosamine. Reaction R00416. No gene is listed for this step.
Step 5: UDP-N-acetyl-alpha-D-glucosamine => UDP-N-acetyl-3-(1-carboxyvinyl)-D-glucosamine. Phosphoenolpyruvate + UDP-N-acetyl-alpha-D-glucosamine <=> UDP-N-acetyl-3-(1-carboxyvinyl)-D-glucosamine + Orthophosphate (R00660, EC 2.5.1.7). Catalysed by UDP-N-acetylglucosamine 1-carboxyvinyltransferase: murA (GAU_1551).
Step 6: UDP-N-acetyl-3-(1-carboxyvinyl)-D-glucosamine => UDP-N-acetylmuramate. UDP-N-acetylmuramate + NAD+ <=> UDP-N-acetyl-3-(1-carboxyvinyl)-D-glucosamine + NADH + H+ (R03191, EC 1.3.1.98). Catalysed by UDP-N-acetylmuramate dehydrogenase: murB (GAU_0128). Alternatively: UDP-N-acetylmuramate + NADP+ <=> UDP-N-acetyl-3-(1-carboxyvinyl)-D-glucosamine + NADPH + H+ (R03192, EC 1.3.1.98). Catalysed by UDP-N-acetylmuramate dehydrogenase: murB.

## UDP-Glc biosynthesis, Glc => UDP-Glc (module M00549, partly present)
Step 1: alpha-D-Glucose => alpha-D-Glucose 6-phosphate. ATP + alpha-D-Glucose <=> ADP + alpha-D-Glucose 6-phosphate (R01786, EC 2.7.1.2). Catalysed by glucokinase: glk (GAU_2154).
Step 2: alpha-D-Glucose 6-phosphate <=> D-Glucose 1-phosphate. D-Glucose 1-phosphate <=> alpha-D-Glucose 6-phosphate (R00959, EC 5.4.2.2). Catalysed by phosphoglucomutase: pgm (GAU_2920); phosphomannomutase / phosphoglucomutase: manB (GAU_1648).
Step 3: D-Glucose 1-phosphate <=> UDP-glucose. Reaction R00289. No gene is listed for this step.

## GDP-Man biosynthesis, Man => GDP-Man (module M01015, partly present)
Step 1: D-Mannose => D-Mannose 6-phosphate. Reaction R01326. No gene is listed for this step.
Step 2: D-Mannose 6-phosphate <=> D-Mannose 1-phosphate (R01818, EC 5.4.2.8). Catalysed by phosphomannomutase: glmM (GAU_2428); phosphomannomutase / phosphoglucomutase: manB.
Step 3: D-Mannose 1-phosphate <=> GDP-mannose. GTP + D-Mannose 1-phosphate <=> Diphosphate + GDP-mannose (R00885, EC 2.7.7.13). Catalysed by mannose-1-phosphate guanylyltransferase: GAU_3584, manC (GAU_1539).

## Further reactions
- 1,6-Anhydro-N-acetyl-beta-muramate => N-Acetylmuramic acid 6-phosphate. ATP + 1,6-Anhydro-N-acetyl-beta-muramate + H2O <=> ADP + N-Acetylmuramic acid 6-phosphate (R12755, EC 2.7.1.170). Catalysed by anhydro-N-acetylmuramic acid kinase: GAU_0936.
- alpha-D-Galactose => alpha-D-Galactose 1-phosphate. ATP + alpha-D-Galactose <=> ADP + alpha-D-Galactose 1-phosphate (R01092, EC 2.7.1.6). Catalysed by galactokinase: galK (GAU_2482).
- UDP-glucose <=> UDP-alpha-D-galactose (R00291, EC 5.1.3.2). Catalysed by UDP-glucose 4-epimerase: GAU_1946.
- D-Glucosamine 6-phosphate => D-Fructose 6-phosphate. D-Glucosamine 6-phosphate + H2O <=> D-Fructose 6-phosphate + Ammonia (R00765, EC 3.5.99.6). Catalysed by glucosamine-6-phosphate deaminase: GAU_2002.
- UDP-N-acetyl-alpha-D-glucosamine <=> UDP-N-acetyl-D-mannosamine (R00420, EC 5.1.3.14). Catalysed by UDP-N-acetylglucosamine 2-epimerase (non-hydrolysing): wecB (GAU_0584), wecB (GAU_0868).
- Chitobiose => N-Acetyl-D-glucosamine. Chitobiose + H2O <=> 2 N-Acetyl-D-glucosamine (R00022, EC 3.2.1.52). Catalysed by beta-N-acetylhexosaminidase: GAU_1046; hexosaminidase: GAU_1082.
- N-Acetylmuramic acid 6-phosphate <=> N-Acetyl-D-glucosamine 6-phosphate. (R)-Lactate + N-Acetyl-D-glucosamine 6-phosphate <=> N-Acetylmuramic acid 6-phosphate + H2O (R08555, EC 4.2.1.126). Catalysed by N-acetylmuramic acid 6-phosphate etherase: GAU_0935.
- alpha-D-Glucose 6-phosphate <=> beta-D-Fructose 6-phosphate (R02740, EC 5.3.1.9). Catalysed by glucose-6-phosphate isomerase: pgi (GAU_1106).
- alpha-D-Glucose 6-phosphate <=> D-Fructose 6-phosphate (R13199, EC 5.3.1.9). Catalysed by glucose-6-phosphate isomerase: pgi.
- D-Glucose 1-phosphate <=> ADP-glucose. ATP + D-Glucose 1-phosphate <=> Diphosphate + ADP-glucose (R00948, EC 2.7.7.27). Catalysed by glucose-1-phosphate adenylyltransferase: glgC (GAU_3204).
- D-Mannose => D-Mannose 6-phosphate. Protein N(pi)-phospho-L-histidine + D-Mannose <=> Protein histidine + D-Mannose 6-phosphate (R02630, EC 2.7.1.191). Catalysed by mannose PTS system EIID component: GAU_1481.
- D-Fructose => D-Fructose 6-phosphate. ATP + D-Fructose <=> ADP + D-Fructose 6-phosphate (R00760, EC 2.7.1.4). Catalysed by fructokinase: GAU_1220.

## Other genes on the map
- wecC (GAU_0583): UDP-N-acetyl-D-mannosaminuronate dehydrogenase [K13015; EC 1.1.1.136]
- GAU_1964: nucleotide-sugar dehydrogenase [K13015; EC 1.1.1.136]
- GAU_1966: putative oxidoreductase [K13020; EC 1.1.1.335]
- GAU_1967: putative acetyltransferase [K13018; EC 2.3.1.201]
- gmd (GAU_1970): GDP-mannose 4,6-dehydratase [K01711; EC 4.2.1.47]
- GAU_1969: putative GDP-6-deoxy-D-lyxo-4-hexulose reductase [K15856; EC 1.1.1.281]

## Modules complete in this genome
- UDP-GlcA/GalA biosynthesis, UDP-Glc => UDP-GlcA => UDP-GalA (M00999)
